A KEGG organism pathway
Organism: Vagococcus intermedius (Prokaryotes > Bacteria > Bacilli > Vagococcus)
Derived from the reference map by orthology, which does not show that the pathway is active here.

Reaction sequence 1 (genes listed for only part of it):
Step 1: Chorismate <=> Isochorismate (R01717, EC 5.4.4.2). Catalysed by menaquinone-specific isochorismate synthase: OL234_07585.
Step 2: Isochorismate => 2-Succinyl-5-enolpyruvyl-6-hydroxy-3-cyclohexene-1-carboxylate. Isochorismate + 2-Oxoglutarate <=> 2-Succinyl-5-enolpyruvyl-6-hydroxy-3-cyclohexene-1-carboxylate + CO2 (R08165, EC 2.2.1.9). Catalysed by 2-succinyl-5-enolpyruvyl-6-hydroxy-3-cyclohexene-1-carboxylate synthase: menD (OL234_07580).
Step 3: 2-Succinyl-5-enolpyruvyl-6-hydroxy-3-cyclohexene-1-carboxylate => (1R,6R)-6-Hydroxy-2-succinylcyclohexa-2,4-diene-1-carboxylate. 2-Succinyl-5-enolpyruvyl-6-hydroxy-3-cyclohexene-1-carboxylate <=> (1R,6R)-6-Hydroxy-2-succinylcyclohexa-2,4-diene-1-carboxylate + Pyruvate (R08166, EC 4.2.99.20). Catalysed by 2-succinyl-6-hydroxy-2,4-cyclohexadiene-1-carboxylate synthase: menH (OL234_07575).
Step 4: (1R,6R)-6-Hydroxy-2-succinylcyclohexa-2,4-diene-1-carboxylate => 2-Succinylbenzoate. 2-Succinylbenzoate + H2O <=> (1R,6R)-6-Hydroxy-2-succinylcyclohexa-2,4-diene-1-carboxylate (R04031, EC 4.2.1.113). Catalysed by o-succinylbenzoate synthase: menC (OL234_07570).
Step 5: 2-Succinylbenzoate => 2-Succinylbenzoyl-CoA. ATP + 2-Succinylbenzoate + CoA <=> AMP + Diphosphate + 2-Succinylbenzoyl-CoA (R04030, EC 6.2.1.26). Catalysed by o-succinylbenzoate---CoA ligase: menE (OL234_01740).
Step 6: 2-Succinylbenzoyl-CoA <=> 1,4-Dihydroxy-2-naphthoyl-CoA. 2-Succinylbenzoyl-CoA <=> 1,4-Dihydroxy-2-naphthoyl-CoA + H2O (R07263, EC 4.1.3.36). Catalysed by naphthoate synthase: menB (OL234_01745).
Step 7: 1,4-Dihydroxy-2-naphthoyl-CoA => 1,4-Dihydroxy-2-naphthoate. 1,4-Dihydroxy-2-naphthoyl-CoA + H2O <=> 1,4-Dihydroxy-2-naphthoate + CoA (R07262, EC 3.1.2.28). Catalysed by 1,4-dihydroxy-2-naphthoyl-CoA hydrolase: OL234_01750.
Step 8: 1,4-Dihydroxy-2-naphthoate + all-trans-Polyprenyl diphosphate => Demethylmenaquinol. all-trans-Polyprenyl diphosphate + 1,4-Dihydroxy-2-naphthoate <=> Demethylmenaquinol + Diphosphate + CO2 (R10757, EC 2.5.1.74). Catalysed by 1,4-dihydroxy-2-naphthoate polyprenyltransferase: OL234_01825, OL234_10260.
Step 9: Demethylmenaquinol => Menaquinol. Reaction R09736. No gene is listed for this step.

This pathway is Ubiquinone and other terpenoid-quinone biosynthesis - Vagococcus intermedius.
KEGG pathway vie00130
Class: Metabolism > Metabolism of cofactors and vitamins
